Fructose and mannose metabolism - Amycolatopsis methanolica
KEGG pathway amq00051
Organism: Amycolatopsis methanolica (Prokaryotes > Bacteria > Actinomycetota > Amycolatopsis)
Genes are placed on KEGG's reference pathway by orthology. The organism may not use every step.
Class: Metabolism > Carbohydrate metabolism

## GDP-Man biosynthesis, Fru-6P => GDP-Man (module M01000, complete in this genome)
1. D-Fructose 6-phosphate <=> D-Mannose 6-phosphate. D-Mannose 6-phosphate <=> D-Fructose 6-phosphate (R00772, EC 5.3.1.8). Catalysed by mannose-6-phosphate isomerase: manA (AMETH_5540), manA (AMETH_5806).
2. D-Mannose 6-phosphate <=> D-Mannose 1-phosphate (R01818, EC 5.4.2.8). Catalysed by phosphomannomutase: pmmB (AMETH_0848), manB (AMETH_5809).
3. D-Mannose 1-phosphate => GDP-mannose. GTP + D-Mannose 1-phosphate <=> Diphosphate + GDP-mannose (R00885, EC 2.7.7.13). Catalysed by mannose-1-phosphate guanylyltransferase: manB (AMETH_0530), manB (AMETH_0927).

## Further reactions
D-Fructose => D-Fructose 6-phosphate. ATP + D-Fructose <=> ADP + D-Fructose 6-phosphate (R00760, EC 2.7.1.4). Catalysed by fructokinase: scrK (AMETH_6209).
D-Fructose 6-phosphate => D-Fructose 1,6-bisphosphate. ATP + D-Fructose 6-phosphate <=> ADP + D-Fructose 1,6-bisphosphate (R00756, EC 2.7.1.11). Catalysed by 6-phosphofructokinase 1: pfk (AMETH_4515); ATP-dependent phosphofructokinase / diphosphate-dependent phosphofructokinase: pfk (AMETH_4897).
D-Fructose 1,6-bisphosphate => D-Fructose 6-phosphate. D-Fructose 1,6-bisphosphate + H2O <=> D-Fructose 6-phosphate + Orthophosphate (R00762, EC 3.1.3.11). Catalysed by fructose-1,6-bisphosphatase II: glpX (AMETH_4516), glpX (AMETH_4530), glpX (AMETH_5852).
D-Fructose 6-phosphate <=> D-Fructose 1,6-bisphosphate. Diphosphate + D-Fructose 6-phosphate <=> Orthophosphate + D-Fructose 1,6-bisphosphate (R00764, EC 2.7.1.90). Catalysed by ATP-dependent phosphofructokinase / diphosphate-dependent phosphofructokinase: pfk.
D-Fructose 1,6-bisphosphate <=> D-Glyceraldehyde 3-phosphate. D-Fructose 1,6-bisphosphate <=> Glycerone phosphate + D-Glyceraldehyde 3-phosphate (R01068, EC 4.1.2.13). Catalysed by fructose-bisphosphate aldolase, class I: AMETH_4531; fructose-bisphosphate aldolase, class II: fbaA (AMETH_6121), fbaA (AMETH_6838).
D-Glyceraldehyde 3-phosphate <=> Glycerone phosphate (R01015, EC 5.3.1.1). Catalysed by triosephosphate isomerase (TIM): tpiA (AMETH_4102).
D-Fructose 1-phosphate <=> Glycerone phosphate + D-Glyceraldehyde (R02568, EC 4.1.2.13). Catalysed by fructose-bisphosphate aldolase, class I: AMETH_4531; fructose-bisphosphate aldolase, class II: fbaA.
D-Fructose 1-phosphate => D-Fructose 1,6-bisphosphate. ATP + D-Fructose 1-phosphate <=> ADP + D-Fructose 1,6-bisphosphate (R13203, EC 2.7.1.56). Catalysed by 1-phosphofructokinase: fruK (AMETH_4864).
D-Fructose => D-Fructose 1-phosphate. Protein N(pi)-phospho-L-histidine + D-Fructose <=> Protein histidine + D-Fructose 1-phosphate (R03232, EC 2.7.1.202). Catalysed by fructose PTS system EIIA component: fruB (AMETH_4863); fructose PTS system EIIBC or EIIC component: fruA (AMETH_4862).
GDP-mannose => GDP-D-mannuronate. GDP-mannose + H2O + 2 NAD+ <=> GDP-D-mannuronate + 2 NADH + 2 H+ (R00880, EC 1.1.1.132). Catalysed by GDP-mannose 6-dehydrogenase: ugd (AMETH_0542).
L-Rhamnose <=> L-Rhamnulose (R02437, EC 5.3.1.14). Catalysed by L-rhamnose isomerase / sugar isomerase: rhaA (AMETH_2138).
L-Rhamnulose => L-Rhamnulose 1-phosphate. ATP + L-Rhamnulose <=> ADP + L-Rhamnulose 1-phosphate (R03014, EC 2.7.1.5). Catalysed by rhamnulokinase: rhaB (AMETH_2141).
L-Rhamnonate => 2-Dehydro-3-deoxy-L-rhamnonate. L-Rhamnonate <=> 2-Dehydro-3-deoxy-L-rhamnonate + H2O (R03774, EC 4.2.1.90). Catalysed by L-rhamnonate dehydratase: AMETH_3971.
2,4-Diketo-3-deoxy-L-fuconate => (S)-Lactate. 2,4-Diketo-3-deoxy-L-fuconate + H2O <=> (S)-Lactate + Pyruvate (R10691, EC 3.7.1.26). Catalysed by 2,4-didehydro-3-deoxy-L-rhamnonate hydrolase: hpcE (AMETH_3592).
D-Sorbitol <=> D-Fructose. D-Sorbitol + NAD+ <=> D-Fructose + NADH + H+ (R00875, EC 1.1.1.14). Catalysed by L-iditol 2-dehydrogenase: tdh (AMETH_0710), adh (AMETH_4654), adh (AMETH_6418).
alpha-D-Glucose <=> D-Fructose (R00878, EC 5.3.1.5). Catalysed by xylose isomerase: xylA (AMETH_2810).
D-Sorbitol => Sorbitol 6-phosphate. Protein N(pi)-phospho-L-histidine + D-Sorbitol <=> Protein histidine + Sorbitol 6-phosphate (R05820, EC 2.7.1.198). Catalysed by glucitol/sorbitol PTS system EIIA component: AMETH_2390; glucitol/sorbitol PTS system EIIB component: AMETH_2391; glucitol/sorbitol PTS system EIIC component: AMETH_2392.
L-Fucose <=> L-Fuculose (R03163, EC 5.3.1.25, 5.3.1.3). Catalysed by L-fucose/D-arabinose isomerase: AMETH_2629.
L-Fuculose 1-phosphate => (S)-Lactaldehyde + Glycerone phosphate. L-Fuculose 1-phosphate <=> Glycerone phosphate + (S)-Lactaldehyde (R02262, EC 4.1.2.17). Catalysed by L-fuculose-phosphate aldolase: fucA (AMETH_6521).
D-Allose 6-phosphate <=> D-Allulose 6-phosphate (R09030, EC 5.3.1.6). Catalysed by ribose 5-phosphate isomerase B: rpiB (AMETH_1699), AMETH_2243, rpi (AMETH_4529), AMETH_6524.
L-Fucose => L-Fucono-1,5-lactone. L-Fucose + NAD+ <=> L-Fucono-1,5-lactone + NADH + H+ (R08926, EC 1.1.1.122). Catalysed by D-threo-aldose 1-dehydrogenase: AMETH_3594.
L-Fucono-1,5-lactone => L-Fuconate. L-Fucono-1,5-lactone + H2O <=> L-Fuconate (R10689, EC 3.1.1.120). Catalysed by L-fucono-1,5-lactonase: AMETH_3595.
L-Fuconate => 2-Dehydro-3-deoxy-L-fuconate. L-Fuconate <=> 2-Dehydro-3-deoxy-L-fuconate + H2O (R03688, EC 4.2.1.68). Catalysed by L-fuconate dehydratase: AMETH_3593.

## Compounds on the reference map, across all species
D-Fructose 6-phosphate; D-Fructose; GDP-mannose; Glycerone phosphate; D-Glyceraldehyde 3-phosphate; D-Mannose; (S)-Lactate; L-Sorbose; alpha-D-Glucose; D-Mannose 6-phosphate; GDP-L-fucose; D-Fructose 1,6-bisphosphate; Mannitol; (S)-Lactaldehyde; Mannan; L-Rhamnose; D-Glyceraldehyde; D-Mannose 1-phosphate; D-Mannitol 1-phosphate; beta-D-Fructose 2,6-bisphosphate; D-Sorbitol; L-Rhamnulose; GDP-D-mannuronate; L-Fucose; D-Fructose 1-phosphate; Sorbitol 6-phosphate; L-Fuculose 1-phosphate; L-Rhamnulose 1-phosphate; GDP-4-dehydro-6-deoxy-D-mannose; Fructan; D-Allose; L-Fuconate; L-Fuculose; (Alginate)n; L-Rhamnonate; L-Rhamnofuranose; 1,4-beta-D-Mannan; Sorbose 1-phosphate; D-Allose 6-phosphate; GDP-6-deoxy-D-talose; L-Fucose 1-phosphate; L-Rhamnono-1,4-lactone; GDP-6-deoxy-D-mannose; beta-D-Fructose 2-phosphate; 2-Dehydro-3-deoxy-L-fuconate; 2-Dehydro-3-deoxy-L-rhamnonate; (beta-D-Mannuronate)n; Oligouronide with 4-deoxy-alpha-L-erythro-hex-4-enopyranuronosyl group; ADP-mannose; 2-(alpha-D-Mannosyl)-3-phosphoglycerate; 2-O-(alpha-D-Mannosyl)-D-glycerate; L-Fucono-1,5-lactone; D-Allulose 6-phosphate; 2,4-Diketo-3-deoxy-L-fuconate; beta-L-Fucopyranose

## Modules complete in this genome
GDP-Man biosynthesis, Fru-6P => GDP-Man (M01000)

## Related pathways
Glycolysis / Gluconeogenesis; Galactose metabolism; Ascorbate and aldarate metabolism; Amino sugar and nucleotide sugar metabolism; Pyruvate metabolism
